Ribosome biogenesis in eukaryotes - Nipponia nippon (crested ibis)
KEGG pathway nni03008
Organism: Nipponia nippon (crested ibis) (Eukaryotes > Animals > Birds > other Neoaves)
Genes are placed on KEGG's reference pathway by orthology. The organism may not use every step.
Class: Genetic Information Processing > Translation

Ribosomes are the cellular factories responsible for making proteins. In eukaryotes, ribosome biogenesis involves the production and correct assembly of four rRNAs and about 80 ribosomal proteins. It requires hundreds of factors not present in the mature particle. In the absence of these proteins, ribosome biogenesis is stalled and cell growth is terminated even under optimal growth conditions. The primary pre-rRNA transcript is assembled into the 90S pre-ribosome, which contains both 40S and 60S assembly factors. Within this complex, the pre-rRNA is cleaved. pre-60S ribosomes are subjected to several sequential processing steps in the nucleoplasm involving numerous assembly intermediates before it is exported to the cytoplasm and matured into the 60S ribosomal subunit. The pre-40S ribosome is matured to the small ribosomal subunit in the cytoplasm by cleavage.

Genes:
CSNK2A1 (104011932): casein kinase II subunit alpha [K03097; EC 2.7.11.1]
CSNK2A2 (104017457): casein kinase II subunit alpha' [K03097; EC 2.7.11.1]
104023397: casein kinase II subunit alpha-like [K03097; EC 2.7.11.1]
104015383: LOW QUALITY PROTEIN: nucleolar protein 6-like [K14544]
NOL6 (104021231): nucleolar protein 6 [K14544]
RRP7A (104021713): ribosomal RNA-processing protein 7 homolog [K14545]
WDR43 (104018114): WD repeat-containing protein 43 [K14546]
UTP4 (104023615): cirhin [K14548]
UTP15 (104013391): U3 small nucleolar RNA-associated protein 15 homolog [K14549]
HEATR1 (104011594): HEAT repeat-containing protein 1 [K14550]
WDR75 (104014479): WD repeat-containing protein 75 [K14552]
UTP18 (104020739): U3 small nucleolar RNA-associated protein 18 homolog [K14553]
WDR36 (104022193): WD repeat-containing protein 36 [K14554]
TBL3 (104015258): transducin beta-like protein 3 [K14555]
WDR3 (104008652): WD repeat-containing protein 3 [K14556]
UTP6 (104014378): U3 small nucleolar RNA-associated protein 6 homolog [K14557]
PWP2 (104020866): periodic tryptophan protein 2 homolog [K14558]
MPHOSPH10 (104016838): U3 small nucleolar ribonucleoprotein protein MPP10 [K14559]
IMP3 (104014740): U3 small nucleolar ribonucleoprotein protein IMP3 [K14560]
TCOF1 (104014245): treacle protein [K14562]
NOP58 (104010260): nucleolar protein 58 [K14565]
SNU13 (104021703): NHP2-like protein 1 [K12845]
DKC1 (104011893): H/ACA ribonucleoprotein complex subunit 4 [K11131; EC 5.4.99.-]
GAR1 (104021312): H/ACA ribonucleoprotein complex subunit 1 [K11128]
FCF1 (104021029): rRNA-processing protein FCF1 homolog [K14566]
UTP14A (104012640): U3 small nucleolar RNA-associated protein 14 homolog [K14567]
DROSHA (104021864): ribonuclease 3 [K03685; EC 3.1.26.3]
EMG1 (104009765): ribosomal RNA small subunit methyltransferase NEP1 [K14568; EC 2.1.1.260]
BMS1 (104015163): ribosome biogenesis protein BMS1 homolog [K14569]
NAT10 (104009398): N-acetyltransferase 10 [K14521; EC 2.3.1.-]
RCL1 (104021478): RNA 3'-terminal phosphate cyclase-like protein [K11108]
POP1 (104016513): ribonucleases P/MRP protein subunit POP1 [K01164; EC 3.1.26.5]
RPP38 (104022903): ribonuclease P protein subunit p38 [K14523; EC 3.1.26.5]
POP4 (104011284): ribonuclease P protein subunit p29 [K03538; EC 3.1.26.5]
POP5 (104011499): ribonuclease P/MRP protein subunit POP5 [K03537; EC 3.1.26.5]
RPP25 (104016808): ribonuclease P protein subunit p25 [K14525; EC 3.1.26.5]
RPP25L (104017608): ribonuclease P protein subunit p25-like protein [K14525; EC 3.1.26.5]
RPP30 (104013947): ribonuclease P protein subunit p30 [K03539; EC 3.1.26.5]
RPP40 (104021906): ribonuclease P protein subunit p40 [K14530; EC 3.1.26.5]
REXO1 (104009637): RNA exonuclease 1 homolog [K14570; EC 3.1.-.-]
104013669: uncharacterized protein LOC104013669 [K14570; EC 3.1.-.-]
REXO5 (104015043): putative RNA exonuclease NEF-sp [K14570; EC 3.1.-.-]
REXO2 (104014501): oligoribonuclease, mitochondrial [K13288; EC 3.1.-.-]
XRN1 (104016386): 5'-3' exoribonuclease 1 [K12618; EC 3.1.13.-]
XRN2 (104022453): 5'-3' exoribonuclease 2 [K12619; EC 3.1.13.-]
GTPBP4 (104022284): nucleolar GTP-binding protein 1 [K06943]
GNL2 (104017802): nucleolar GTP-binding protein 2 [K14537]
GNL3 (104008743): guanine nucleotide-binding protein-like 3 [K14538]
NVL (104019280): nuclear valosin-containing protein-like [K14571]
MDN1 (104022005): midasin [K14572]
NOB1 (104023558): RNA-binding protein NOB1 [K11883]
RAN (104019840): GTP-binding nuclear protein Ran isoform X1 [K07936]
XPO1 (104022427): exportin-1 [K14290]
NMD3 (104011602): 60S ribosomal export protein NMD3 [K07562]
NXF1 (104020654): nuclear RNA export factor 1 [K14284]
NXT2 (104023319): NTF2-related export protein 2 [K14285]
EIF6 (104019971): LOW QUALITY PROTEIN: eukaryotic translation initiation factor 6 [K03264]
SBDS (104012450): ribosome maturation protein SBDS [K14574]
EFL1 (104017104): elongation factor Tu GTP-binding domain-containing protein 1 isoform X1 [K14536; EC 3.6.5.-]
LSG1 (104015737): large subunit GTPase 1 homolog [K14539; EC 3.6.1.-]
AFG2A (104019138): spermatogenesis-associated protein 5 [K14575]
AK6 (104022995): adenylate kinase isoenzyme 6 [K18532; EC 2.7.4.3]
RIOK1 (104021902): serine/threonine-protein kinase RIO1 [K07178; EC 2.7.11.1]
RIOK2 (104019512): serine/threonine-protein kinase RIO2 [K07179; EC 2.7.11.1]
